Organism: Streptomyces shenzhenensis. Proteins placed by automatic annotation (unreviewed entries).

Member: N-acetylmuramic acid 6-phosphate etherase (EC 4.2.1.126). Genes: murQ (CTZ28_25300, A0A3M0I4Y7), murQ (CTZ28_15525, A0A3M0ISD2)
  N-acetyl-D-muramate 6-phosphate + H2O = N-acetyl-D-glucosamine 6-phosphate + (R)-lactate [RHEA:26410]

Pathway: N-acetylmuramate degradation (amino-sugar metabolism) in Streptomyces shenzhenensis.
